# Nitrogen metabolism - Corynebacterium provencense
KEGG pathway cpre00910
Organism: Corynebacterium provencense (Prokaryotes > Bacteria > Actinomycetota > Corynebacterium)
Derived from the reference map by orthology, which does not show that the pathway is active here.
Class: Metabolism > Energy metabolism

[Reactions]
- Nitrite => Ammonia. Ammonia + 3 NAD+ + 2 H2O <=> Nitrite + 3 NADH + 3 H+ (R00787, EC 1.7.1.15). Catalysed by nitrite reductase (NADH) large subunit: nasD (Csp1_06160); nitrite reductase (NADH) small subunit: nirD (Csp1_06150).
- Ammonia => L-Glutamine. ATP + L-Glutamate + Ammonia <=> ADP + Orthophosphate + L-Glutamine (R00253, EC 6.3.1.2). Catalysed by glutamine synthetase: glnA_1 (Csp1_16950), glnA_2 (Csp1_17160).
- L-Glutamate <=> Ammonia. L-Glutamate + NADP+ + H2O <=> 2-Oxoglutarate + Ammonia + NADPH + H+ (R00248, EC 1.4.1.13, 1.4.1.4). Catalysed by glutamate dehydrogenase (NADP+): gdh (Csp1_11380); glutamate synthase (NADPH) large chain: gltA (Csp1_13630), gltB (Csp1_25850); glutamate synthase (NADPH) small chain: gltD (Csp1_25840).
- L-Glutamine => L-Glutamate. 2 L-Glutamate + NADP+ <=> L-Glutamine + 2-Oxoglutarate + NADPH + H+ (R00114, EC 1.4.1.13). Catalysed by glutamate synthase (NADPH) large chain: gltA, gltB; glutamate synthase (NADPH) small chain: gltD.
- CO2 => HCO3-. HCO3- + H+ <=> CO2 + H2O (R10092, EC 4.2.1.1). Catalysed by carbonic anhydrase: cynT (Csp1_22370).
- 2-Nitropropane => Nitrite. Ethylnitronate + Oxygen + Reduced FMN <=> Acetaldehyde + Nitrite + FMN + H2O (R00025, EC 1.13.12.16). Catalysed by nitronate monooxygenase: Csp1_03520.

[Other genes on the map]
- narK (Csp1_06180): Nitrate/nitrite transporter NarK [K02575]
